A KEGG organism pathway
Organism: Cucurbita pepo subsp. pepo (vegetable marrow) (Eukaryotes > Plants > Eudicots > Cucumber family)
Derived from the reference map by orthology, which does not show that the pathway is active here.

Reaction sequence 1 (genes listed for only part of it)
Step 1: Geranylgeranyl diphosphate => Prephytoene diphosphate. 2 Geranylgeranyl diphosphate <=> Diphosphate + Prephytoene diphosphate (R02065, EC 2.5.1.32). Catalysed by 15-cis-phytoene synthase: 111777712, 111808910, 111804725, 111810935.
Step 2: Prephytoene diphosphate => 15-cis-Phytoene. Prephytoene diphosphate <=> Diphosphate + 15-cis-Phytoene (R04218, EC 2.5.1.32). Catalysed by 15-cis-phytoene synthase: 111777712, 111808910, 111804725, 111810935.
Step 3: 15-cis-Phytoene => 15,9'-dicis-Phytofluene. 15-cis-Phytoene + Plastoquinone <=> 15,9'-dicis-Phytofluene + Plastoquinol (R09653, EC 1.3.5.5). Catalysed by 15-cis-phytoene desaturase: 111790786, 111800496.
Step 4: 15,9'-dicis-Phytofluene => 9,15,9'-tricis-zeta-Carotene. 15,9'-dicis-Phytofluene + Plastoquinone <=> 9,15,9'-tricis-zeta-Carotene + Plastoquinol (R09654, EC 1.3.5.5). Catalysed by 15-cis-phytoene desaturase: 111790786, 111800496.
Step 5: 9,15,9'-tricis-zeta-Carotene <=> 9,9'-dicis-zeta-Carotene (R09655, EC 5.2.1.12). Catalysed by zeta-carotene isomerase: Z-ISO (111800986).
Step 6: 9,9'-dicis-zeta-Carotene => 7,9,9'-tricis-Neurosporene. 9,9'-dicis-zeta-Carotene + Quinone <=> 7,9,9'-tricis-Neurosporene + Hydroquinone (R09656, EC 1.3.5.6). Catalysed by zeta-carotene desaturase: ZDS (111792647).
Step 7: 7,9,9'-tricis-Neurosporene => 7,9,7',9'-tetracis-Lycopene. 7,9,9'-tricis-Neurosporene + Quinone <=> 7,9,7',9'-tetracis-Lycopene + Hydroquinone (R09658, EC 1.3.5.6). Catalysed by zeta-carotene desaturase: ZDS.
Step 8: 7,9,7',9'-tetracis-Lycopene <=> Lycopene (R07512, EC 5.2.1.13). Catalysed by prolycopene isomerase: CRTISO (111800043).
Step 9: From the product of step 2: 15-cis-Phytoene => all-trans-Phytofluene. Reaction R09692. No gene is listed for this step.
Step 10: all-trans-Phytofluene => all-trans-zeta-Carotene. all-trans-Phytofluene + Acceptor <=> all-trans-zeta-Carotene + Reduced acceptor (R04787, EC 1.3.5.5). Catalysed by 15-cis-phytoene desaturase: 111790786, 111800496.
Step 11: all-trans-zeta-Carotene => all-trans-Neurosporene. all-trans-zeta-Carotene + Reduced acceptor + Oxygen <=> all-trans-Neurosporene + 2 H2O + Acceptor (R04798, EC 1.3.5.6). Catalysed by zeta-carotene desaturase: ZDS.
Step 12: all-trans-Neurosporene => Lycopene. all-trans-Neurosporene + Reduced acceptor + Oxygen <=> Lycopene + Acceptor + 2 H2O (R04800, EC 1.3.5.6). Catalysed by zeta-carotene desaturase: ZDS.

Reaction sequence 2
Step 1: 9'-cis-Neoxanthin => Xanthoxin. 9'-cis-Neoxanthin + Oxygen <=> Xanthoxin + C25-Allenic-apo-aldehyde (R06952, EC 1.13.11.51). Catalysed by 9-cis-epoxycarotenoid dioxygenase: 111781088, 111783358, 111803113, NCED6 (111807437), 111810736, 111792392, 111809781, 111793376.
Step 2: New starting compound: 9-cis-Violaxanthin => Xanthoxin. 9-cis-Violaxanthin + Oxygen <=> Xanthoxin + C25-Epoxy-apo-aldehyde (R06953, EC 1.13.11.51). Catalysed by 9-cis-epoxycarotenoid dioxygenase: 111781088, 111783358, 111803113, NCED6, 111810736, 111792392, 111809781, 111793376.
Step 3: Xanthoxin => Abscisic aldehyde. Xanthoxin + NAD+ <=> Abscisic aldehyde + NADH + H+ (R06954, EC 1.1.1.288). Catalysed by xanthoxin dehydrogenase: ABA2 (111808179).
Step 4: Abscisic aldehyde => Abscisate. Abscisic aldehyde + H2O + Oxygen <=> Abscisate + Hydrogen peroxide (R06957, EC 1.2.3.14). Catalysed by abscisic-aldehyde oxidase: 111795358, AAO2 (111795359), 111795360.

Reaction sequence 3
Step 1: Lycopene <=> delta-Carotene (R06963, EC 5.5.1.18). Catalysed by lycopene epsilon-cyclase: 111805864, 111799301.
Step 2: delta-Carotene <=> alpha-Carotene (R06962, EC 5.5.1.19). Catalysed by lycopene beta-cyclase: 111781078, 111804889.
Step 3: alpha-Carotene => Zeinoxanthin. alpha-Carotene + 2 Reduced ferredoxin + H+ + Oxygen <=> Zeinoxanthin + 2 Oxidized ferredoxin + H2O (R07530, EC 1.14.15.24, 1.14.-.-). Catalysed by beta-carotene 3-hydroxylase: 111809669, 111808948, 111801653; beta-ring hydroxylase: CYP97A3 (111810321).
Step 4: Zeinoxanthin => Lutein. Zeinoxanthin + [Reduced NADPH---hemoprotein reductase] + Oxygen <=> Lutein + [Oxidized NADPH---hemoprotein reductase] + H2O (R07531, EC 1.14.14.158). Catalysed by carotenoid epsilon hydroxylase: LUT1 (111782219).

Reaction sequence 4
Step 1: Violaxanthin => Antheraxanthin. Violaxanthin + Ascorbate <=> Antheraxanthin + Dehydroascorbate + H2O (R07178, EC 1.23.5.1). Catalysed by violaxanthin de-epoxidase: NPQ1 (111798056).
Step 2: Antheraxanthin => Zeaxanthin. Antheraxanthin + Ascorbate <=> Zeaxanthin + Dehydroascorbate + H2O (R07179, EC 1.23.5.1). Catalysed by violaxanthin de-epoxidase: NPQ1.
Step 3: Zeaxanthin => Antheraxanthin. Zeaxanthin + 2 Reduced ferredoxin + 2 H+ + Oxygen <=> Antheraxanthin + 2 Oxidized ferredoxin + H2O (R06946, EC 1.14.15.21). Catalysed by zeaxanthin epoxidase: ABA1 (111795247).
Step 4: Antheraxanthin => Violaxanthin. Antheraxanthin + 2 Reduced ferredoxin + 2 H+ + Oxygen <=> Violaxanthin + 2 Oxidized ferredoxin + H2O (R06947, EC 1.14.15.21). Catalysed by zeaxanthin epoxidase: ABA1.

Reaction sequence 5
Step 1: Lycopene <=> gamma-Carotene (R05341, EC 5.5.1.19). Catalysed by lycopene beta-cyclase: 111781078, 111804889.
Step 2: gamma-Carotene <=> beta-Carotene (R03824, EC 5.5.1.19). Catalysed by lycopene beta-cyclase: 111781078, 111804889.
Step 3: beta-Carotene => beta-Cryptoxanthin. beta-Carotene + 2 Reduced ferredoxin + H+ + Oxygen <=> beta-Cryptoxanthin + 2 Oxidized ferredoxin + H2O (R07558, EC 1.14.15.24, 1.14.-.-). Catalysed by beta-carotene 3-hydroxylase: 111809669, 111808948, 111801653; beta-ring hydroxylase: CYP97A3.
Step 4: beta-Cryptoxanthin => Zeaxanthin. beta-Cryptoxanthin + 2 Reduced ferredoxin + H+ + Oxygen <=> Zeaxanthin + 2 Oxidized ferredoxin + H2O (R07559, EC 1.14.15.24, 1.14.-.-). Catalysed by beta-carotene 3-hydroxylase: 111809669, 111808948, 111801653; beta-ring hydroxylase: CYP97A3.

Further reactions
Canthaxanthin => Phoenicoxanthin. Canthaxanthin + 2 Reduced ferredoxin + H+ + Oxygen <=> Phoenicoxanthin + 2 Oxidized ferredoxin + H2O (R07568, EC 1.14.15.24). Catalysed by beta-carotene 3-hydroxylase: 111809669, 111808948, 111801653.
Phoenicoxanthin => Astaxanthin. Phoenicoxanthin + 2 Reduced ferredoxin + H+ + Oxygen <=> Astaxanthin + 2 Oxidized ferredoxin + H2O (R07572, EC 1.14.15.24). Catalysed by beta-carotene 3-hydroxylase: 111809669, 111808948, 111801653.
Prephytoene diphosphate => 15-cis-Phytoene. Prephytoene diphosphate <=> all-trans-Phytoene + Diphosphate (R07270, EC 2.5.1.32). Catalysed by 15-cis-phytoene synthase: 111777712, 111808910, 111804725, 111810935.
15-cis-Phytoene => all-trans-Phytofluene. all-trans-Phytoene + Acceptor <=> all-trans-Phytofluene + Reduced acceptor (R04786, EC 1.3.5.5). Catalysed by 15-cis-phytoene desaturase: 111790786, 111800496.
all-trans-Neurosporene <=> beta-Zeacarotene (R04801, EC 5.5.1.19). Catalysed by lycopene beta-cyclase: 111781078, 111804889.
beta-Zeacarotene <=> 7,8-Dihydro-beta-carotene (R07856, EC 5.5.1.19). Catalysed by lycopene beta-cyclase: 111781078, 111804889.
Abscisate => 8'-Hydroxyabscisate. Abscisate + [Reduced NADPH---hemoprotein reductase] + Oxygen <=> 8'-Hydroxyabscisate + [Oxidized NADPH---hemoprotein reductase] + H2O (R07202, EC 1.14.14.137). Catalysed by (+)-abscisic acid 8'-hydroxylase: 111788762, CYP707A2 (111787110), 111805623, 111811273, 111790974, 111792754, 111810919.
delta-Carotene <=> epsilon-Carotene (R07840, EC 5.5.1.18). Catalysed by lycopene epsilon-cyclase: 111805864, 111799301.
alpha-Carotene => alpha-Cryptoxanthin. alpha-Carotene + [Reduced NADPH---hemoprotein reductase] + Oxygen <=> alpha-Cryptoxanthin + [Oxidized NADPH---hemoprotein reductase] + H2O (R07850, EC 1.14.14.158). Catalysed by carotenoid epsilon hydroxylase: LUT1.
alpha-Cryptoxanthin => Lutein. alpha-Cryptoxanthin + 2 Reduced ferredoxin + H+ + Oxygen <=> Lutein + 2 Oxidized ferredoxin + H2O (R07851, EC 1.14.15.24). Catalysed by beta-carotene 3-hydroxylase: 111809669, 111808948, 111801653.
beta-Carotene <=> 9-cis-beta-Carotene (R10282, EC 5.2.1.14). Catalysed by beta-carotene isomerase: 111776466, 111795870.
9-cis-beta-Carotene => 9-cis-10'-Apo-beta-carotenal. 9-cis-beta-Carotene + Oxygen <=> 9-cis-10'-Apo-beta-carotenal + beta-Ionone (R10557, EC 1.13.11.68). Catalysed by 9-cis-beta-carotene 9',10'-cleaving dioxygenase: CCD7 (111807045).
9-cis-10'-Apo-beta-carotenal => Carlactone. 9-cis-10'-Apo-beta-carotenal + 2 Oxygen <=> Carlactone + (2E,4E,6E)-7-Hydroxy-4-methylhepta-2,4,6-trienal (R10558, EC 1.13.11.69). Catalysed by carlactone synthase / all-trans-10'-apo-beta-carotenal 13,14-cleaving dioxygenase: 111805686, 111799272.
Echinenone => 3'-Hydroxyechinenone. Echinenone + 2 Reduced ferredoxin + H+ + Oxygen <=> 3'-Hydroxyechinenone + 2 Oxidized ferredoxin + H2O (R07561, EC 1.14.15.24). Catalysed by beta-carotene 3-hydroxylase: 111809669, 111808948, 111801653.
3'-Hydroxyechinenone => Adonixanthin. 3'-Hydroxyechinenone + 2 Reduced ferredoxin + H+ + Oxygen <=> Adonixanthin + 2 Oxidized ferredoxin + H2O (R07569, EC 1.14.15.24). Catalysed by beta-carotene 3-hydroxylase: 111809669, 111808948, 111801653.
Echinenone => 3-Hydroxyechinenone. Echinenone + 2 Reduced ferredoxin + H+ + Oxygen <=> 3-Hydroxyechinenone + 2 Oxidized ferredoxin + H2O (R07562, EC 1.14.15.24). Catalysed by beta-carotene 3-hydroxylase: 111809669, 111808948, 111801653.
3-Hydroxyechinenone => Adonixanthin. 3-Hydroxyechinenone + 2 Reduced ferredoxin + H+ + Oxygen <=> Adonixanthin + 2 Oxidized ferredoxin + H2O (R07570, EC 1.14.15.24). Catalysed by beta-carotene 3-hydroxylase: 111809669, 111808948, 111801653.
Violaxanthin <=> Capsorubin (R07320, EC 5.3.99.8). Catalysed by capsanthin/capsorubin synthase: 111784091.
Antheraxanthin <=> Capsanthin (R07321, EC 5.3.99.8). Catalysed by capsanthin/capsorubin synthase: 111784091.

The pathway described above: Carotenoid biosynthesis - Cucurbita pepo subsp. pepo (vegetable marrow)
KEGG pathway cpep00906
Class: Metabolism > Metabolism of terpenoids and polyketides

Modules complete in this genome
Abscisic acid biosynthesis, plants, 9'-cis-neoxanthin/9-cis-violaxanthin => abscisic acid (M00372)
Lycopene biosynthesis, geranylgeranyl-PP => lycopene (M00097)
Lutein biosynthesis, plants, lycopene => lutein (M01040)
Xanthophyll cycle (M01046)
Zeaxanthin biosynthesis, lycopene => beta-carotene => zeaxanthin (M01045)
